Iron-sulfur cluster biosynthesis in Nematocida displodere

Class: Cofactor biosynthesis. Proteins placed by automatic annotation (unreviewed entries).

Other members. Genes: NEDG_00200 (A0A177EID9)
